One subsystem of EMBL GEMs Altererythrobacter xiamenensis CGMCC 1 12494, a genome-scale metabolic model of Altererythrobacter xiamenensis CGMCC 1 12494: 11 reactions and 1 gene.
The model file names no subsystems; reactions are grouped by the subsystem or pathway that their identifiers have in BiGG, VMH, KEGG or MetaCyc, so a group may be only a fragment of its pathway.

1. FASm220
   3 H+ + (S)-Methylmalonyl-CoA + 2 Nicotinamide adenine dinucleotide phosphate - reduced + Arachidic acid → CO2 + Coenzyme A + H2O + 2 Nicotinamide adenine dinucleotide phosphate + Methyl behenic acid  (cytosol)
   Genes: WP_086437700.1

2. FASm240
   3 H+ + (S)-Methylmalonyl-CoA + 2 Nicotinamide adenine dinucleotide phosphate - reduced + Methyl behenic acid → CO2 + Coenzyme A + H2O + 2 Nicotinamide adenine dinucleotide phosphate + Dimethyl lignoceric acid  (cytosol)
   Genes: WP_086437700.1

3. FASm260
   3 H+ + (S)-Methylmalonyl-CoA + 2 Nicotinamide adenine dinucleotide phosphate - reduced + Dimethyl lignoceric acid → CO2 + Coenzyme A + H2O + 2 Nicotinamide adenine dinucleotide phosphate + Tri-methyl hexacosanoate  (cytosol)
   Genes: WP_086437700.1

4. FASm280
   3 H+ + (S)-Methylmalonyl-CoA + 2 Nicotinamide adenine dinucleotide phosphate - reduced + Tri-methyl hexacosanoate → CO2 + Coenzyme A + H2O + 2 Nicotinamide adenine dinucleotide phosphate + Tetra-methyl octacosanoate  (cytosol)
   Genes: WP_086437700.1

5. PDIMAS
   2 H+ + 2 Tetra-methyl octacosanoate + Phthiocerol A → 2 H2O + Phthiocerol dimycocerosate A (Mtb)  (cytosol)

6. GGLUCT2
   5 L Glutamyl L alanine → L-Alanine + 5-Oxoproline  (cytosol)

7. ARACHTA
   Acyl carrier protein + Arachidyl coenzyme A ⇌ Coenzyme A + Eicosanoyl-ACP (n-C20:0)  (cytosol)

8. PREPTHS
   14 H+ + 2 Malonyl-CoA + 2 (S)-Methylmalonyl-CoA + 10 Nicotinamide adenine dinucleotide phosphate - reduced + Eicosanoyl-ACP (n-C20:0) → 2 CO2 + 4 Coenzyme A + 5 H2O + 10 Nicotinamide adenine dinucleotide phosphate + Phthiocerol precursor bound ACP  (cytosol)

9. PREPHACPH
   H2O + Phthiocerol precursor bound ACP → Acyl carrier protein + H+ + Phthiocerol precursor  (cytosol)

10. PHTHDLS
   H+ + Phthiocerol precursor → CO2 + Phthiodolone  (cytosol)

11. PHTHS
   S-Adenosyl-L-methionine + Nicotinamide adenine dinucleotide phosphate - reduced + Phthiodolone → S-Adenosyl-L-homocysteine + Nicotinamide adenine dinucleotide phosphate + Phthiocerol A  (cytosol)

Subsystem: Membrane Metabolism